Secondary metabolism > terpenoids > methylerythritol phosphate (MEP) pathway > 4-diphosphocytidyl-2-C-methyl-D-erythritol kinase
Oryza alta, MapMan bin assignment (PLAZA 5.0)

Identifier: 9.1.2.5
Parent bin: Secondary metabolism > terpenoids > methylerythritol phosphate (MEP) pathway

Genes assigned to this bin (2):
- GWHGAZTO005535
- GWHGAZTO057864
